MapMan bin: Solute transport > carrier-mediated transport > APC superfamily > AAAP family > proline transporter (ProT)
Species: Coffea canephora
Database: MapMan bin assignment (PLAZA 5.0)
Identifier: 24.2.3.4.3
Parent bin: Solute transport > carrier-mediated transport > APC superfamily > AAAP family

Genes assigned to this bin (1):
- Cc02_g07050
